Biosynthesis of unsaturated fatty acids - Cercocebus atys (sooty mangabey)
KEGG pathway caty01040
Organism: Cercocebus atys (sooty mangabey) (Eukaryotes > Animals > Mammals > Primates)
Derived from the reference map by orthology, which does not show that the pathway is active here.
Class: Metabolism > Lipid metabolism

## beta-Oxidation, peroxisome, VLCFA (module M00861, complete in this genome)
1. (6Z,9Z,12Z,15Z,18Z,21Z)-Tetracosahexaenoyl-CoA => (2E,6Z,9Z,12Z,15Z,18Z,21Z)-Tetracosaheptaenoyl-CoA. (6Z,9Z,12Z,15Z,18Z,21Z)-Tetracosahexaenoyl-CoA + Oxygen <=> (2E,6Z,9Z,12Z,15Z,18Z,21Z)-Tetracosaheptaenoyl-CoA + Hydrogen peroxide (R07934, EC 1.3.3.6). Catalysed by acyl-CoA oxidase: ACOX1 (105577707), ACOX3 (105585448).
2. (2E,6Z,9Z,12Z,15Z,18Z,21Z)-Tetracosaheptaenoyl-CoA => (3R,6Z,9Z,12Z,15Z,18Z,21Z)-3-Hydroxytetracosahexaenoyl-CoA. (3R,6Z,9Z,12Z,15Z,18Z,21Z)-3-Hydroxytetracosahexaenoyl-CoA <=> (2E,6Z,9Z,12Z,15Z,18Z,21Z)-Tetracosaheptaenoyl-CoA + H2O (R07935, EC 4.2.1.119). Catalysed by (3R)-3-hydroxyacyl-CoA dehydrogenase / 3a,7a,12a-trihydroxy-5b-cholest-24-enoyl-CoA hydratase / enoyl-CoA hydratase 2: HSD17B4 (105590649).
3. (3R,6Z,9Z,12Z,15Z,18Z,21Z)-3-Hydroxytetracosahexaenoyl-CoA => (6Z,9Z,12Z,15Z,18Z,21Z)-3-Oxotetracosahexaenoyl-CoA. (3R,6Z,9Z,12Z,15Z,18Z,21Z)-3-Hydroxytetracosahexaenoyl-CoA + NAD+ <=> (6Z,9Z,12Z,15Z,18Z,21Z)-3-Oxotetracosahexaenoyl-CoA + NADH + H+ (R07936, EC 1.1.1.-). Catalysed by (3R)-3-hydroxyacyl-CoA dehydrogenase / 3a,7a,12a-trihydroxy-5b-cholest-24-enoyl-CoA hydratase / enoyl-CoA hydratase 2: HSD17B4.
4. (6Z,9Z,12Z,15Z,18Z,21Z)-3-Oxotetracosahexaenoyl-CoA => (4Z,7Z,10Z,13Z,16Z,19Z)-Docosahexaenoyl-CoA. (4Z,7Z,10Z,13Z,16Z,19Z)-Docosahexaenoyl-CoA + Acetyl-CoA <=> CoA + (6Z,9Z,12Z,15Z,18Z,21Z)-3-Oxotetracosahexaenoyl-CoA (R07937, EC 2.3.1.16, 2.3.1.176). Catalysed by acetyl-CoA acyltransferase 1: ACAA1 (105573907); sterol carrier protein 2: SCP2 (105596076).
5. New starting compound: (6Z,9Z,12Z,15Z,18Z)-Tetracosapentaenoyl-CoA => (2E,6Z,9Z,12Z,15Z,18Z)-Tetracosahexaenoyl-CoA. (6Z,9Z,12Z,15Z,18Z)-Tetracosapentaenoyl-CoA + Oxygen <=> (2E,6Z,9Z,12Z,15Z,18Z)-Tetracosahexaenoyl-CoA + Hydrogen peroxide (R07950, EC 1.3.3.6). Catalysed by acyl-CoA oxidase: ACOX1, ACOX3.
6. (2E,6Z,9Z,12Z,15Z,18Z)-Tetracosahexaenoyl-CoA => (3R,6Z,9Z,12Z,15Z,18Z)-3-Hydroxytetracosapentaenoyl-CoA. (3R,6Z,9Z,12Z,15Z,18Z)-3-Hydroxytetracosapentaenoyl-CoA <=> (2E,6Z,9Z,12Z,15Z,18Z)-Tetracosahexaenoyl-CoA + H2O (R07951, EC 4.2.1.119). Catalysed by (3R)-3-hydroxyacyl-CoA dehydrogenase / 3a,7a,12a-trihydroxy-5b-cholest-24-enoyl-CoA hydratase / enoyl-CoA hydratase 2: HSD17B4.
7. (3R,6Z,9Z,12Z,15Z,18Z)-3-Hydroxytetracosapentaenoyl-CoA => (6Z,9Z,12Z,15Z,18Z)-3-Oxotetracosapentaenoyl-CoA. (3R,6Z,9Z,12Z,15Z,18Z)-3-Hydroxytetracosapentaenoyl-CoA + NAD+ <=> (6Z,9Z,12Z,15Z,18Z)-3-Oxotetracosapentaenoyl-CoA + NADH + H+ (R07952, EC 1.1.1.-). Catalysed by (3R)-3-hydroxyacyl-CoA dehydrogenase / 3a,7a,12a-trihydroxy-5b-cholest-24-enoyl-CoA hydratase / enoyl-CoA hydratase 2: HSD17B4.
8. (6Z,9Z,12Z,15Z,18Z)-3-Oxotetracosapentaenoyl-CoA => (4Z,7Z,10Z,13Z,16Z)-Docosapentaenoyl-CoA. (4Z,7Z,10Z,13Z,16Z)-Docosapentaenoyl-CoA + Acetyl-CoA <=> CoA + (6Z,9Z,12Z,15Z,18Z)-3-Oxotetracosapentaenoyl-CoA (R07953, EC 2.3.1.16, 2.3.1.176). Catalysed by acetyl-CoA acyltransferase 1: ACAA1; sterol carrier protein 2: SCP2.

## Further reactions
* (4Z,7Z,10Z,13Z,16Z,19Z)-Docosahexaenoyl-CoA => (4Z,7Z,10Z,13Z,16Z,19Z)-Docosahexaenoic acid. (4Z,7Z,10Z,13Z,16Z,19Z)-Docosahexaenoyl-CoA + H2O <=> CoA + (4Z,7Z,10Z,13Z,16Z,19Z)-Docosahexaenoic acid (R08180, EC 3.1.2.2). Catalysed by acyl-coenzyme A thioesterase 1/2/4: 105599560, ACOT4 (105599561), 105599569.
* Palmitoyl-CoA => Hexadecanoic acid. Palmitoyl-CoA + H2O <=> CoA + Hexadecanoic acid (R01274, EC 3.1.2.2). Catalysed by acyl-coenzyme A thioesterase 1/2/4: 105599560, ACOT4, 105599569; acyl-coenzyme A thioesterase 7: ACOT7 (105580943).
* Palmitoyl-CoA => 3-Oxostearoyl-CoA + CO2 + CoA. Malonyl-CoA + Palmitoyl-CoA <=> 3-Oxostearoyl-CoA + CoA + CO2 (R07758, EC 2.3.1.199). Catalysed by elongation of very long chain fatty acids protein 6: ELOVL6 (105571437).
* 3-Oxostearoyl-CoA + NADPH + H+ => NADP+ + 3-Hydroxyoctadecanoyl-CoA. 3-Oxostearoyl-CoA + NADPH + H+ <=> 3-Hydroxyoctadecanoyl-CoA + NADP+ (R07759, EC 1.1.1.330). Catalysed by 17beta-estradiol 17-dehydrogenase / very-long-chain 3-oxoacyl-CoA reductase: HSD17B12 (105586834).
* 3-Hydroxyoctadecanoyl-CoA => (2E)-Octadecenoyl-CoA. 3-Hydroxyoctadecanoyl-CoA <=> (2E)-Octadecenoyl-CoA + H2O (R07760, EC 4.2.1.134). Catalysed by very-long-chain (3R)-3-hydroxyacyl-CoA dehydratase: HACD1 (105583829), HACD4 (105584003), HACD2 (105589788), HACD3 (105600999).
* NADPH + H+ + (2E)-Octadecenoyl-CoA => Stearoyl-CoA. (2E)-Octadecenoyl-CoA + NADPH + H+ <=> Stearoyl-CoA + NADP+ (R07761, EC 1.3.1.93). Catalysed by very-long-chain enoyl-CoA reductase: TECR (105601591).
* Stearoyl-CoA => Oleoyl-CoA. Stearoyl-CoA + 2 Ferrocytochrome b5 + Oxygen + 2 H+ <=> Oleoyl-CoA + 2 Ferricytochrome b5 + 2 H2O (R02222, EC 1.14.19.1). Catalysed by stearoyl-CoA desaturase (Delta-9 desaturase): SCD5 (105576807), SCD (105581835).
* Oleoyl-CoA => (9Z)-Octadecenoic acid. Oleoyl-CoA + H2O <=> CoA + (9Z)-Octadecenoic acid (R08176, EC 3.1.2.2). Catalysed by acyl-coenzyme A thioesterase 1/2/4: 105599560, ACOT4, 105599569; acyl-coenzyme A thioesterase 7: ACOT7.
* Linoleoyl-CoA => gamma-Linolenoyl-CoA. Linoleoyl-CoA + 2 Ferrocytochrome b5 + Oxygen + 2 H+ <=> gamma-Linolenoyl-CoA + 2 Ferricytochrome b5 + 2 H2O (R03814, EC 1.14.19.3). Catalysed by acyl-CoA 6-desaturase (Delta-6 desaturase): FADS2 (105577581).
* gamma-Linolenoyl-CoA => (6Z,9Z,12Z)-Octadecatrienoic acid. gamma-Linolenoyl-CoA + H2O <=> CoA + (6Z,9Z,12Z)-Octadecatrienoic acid (R08181, EC 3.1.2.2). Catalysed by acyl-coenzyme A thioesterase 1/2/4: 105599560, ACOT4, 105599569; acyl-coenzyme A thioesterase 7: ACOT7.
* Linoleoyl-CoA => Linoleate. Linoleoyl-CoA + H2O <=> CoA + Linoleate (R08177, EC 3.1.2.2). Catalysed by acyl-coenzyme A thioesterase 1/2/4: 105599560, ACOT4, 105599569; acyl-coenzyme A thioesterase 7: ACOT7.
* (9Z,12Z,15Z)-Octadecatrienoyl-CoA => (6Z,9Z,12Z,15Z)-Octadecatetraenoyl-CoA. (9Z,12Z,15Z)-Octadecatrienoyl-CoA + 2 Ferrocytochrome b5 + Oxygen + 2 H+ <=> (6Z,9Z,12Z,15Z)-Octadecatetraenoyl-CoA + 2 Ferricytochrome b5 + 2 H2O (R07933, EC 1.14.19.3). Catalysed by acyl-CoA 6-desaturase (Delta-6 desaturase): FADS2.
* (9Z,12Z,15Z)-Octadecatrienoyl-CoA => (9Z,12Z,15Z)-Octadecatrienoic acid. (9Z,12Z,15Z)-Octadecatrienoyl-CoA + H2O <=> CoA + (9Z,12Z,15Z)-Octadecatrienoic acid (R08178, EC 3.1.2.2). Catalysed by acyl-coenzyme A thioesterase 1/2/4: 105599560, ACOT4, 105599569; acyl-coenzyme A thioesterase 7: ACOT7.
* Oleoyl-CoA => (6Z,9Z)-Octadecadienoyl-CoA. Oleoyl-CoA + 2 Ferrocytochrome b5 + Oxygen + 2 H+ <=> (6Z,9Z)-Octadecadienoyl-CoA + 2 Ferricytochrome b5 + 2 H2O (R12167, EC 1.14.19.3). Catalysed by acyl-CoA 6-desaturase (Delta-6 desaturase): FADS2.
* Stearoyl-CoA => Octadecanoic acid. Stearoyl-CoA + H2O <=> CoA + Octadecanoic acid (R08174, EC 3.1.2.2). Catalysed by acyl-coenzyme A thioesterase 1/2/4: 105599560, ACOT4, 105599569; acyl-coenzyme A thioesterase 7: ACOT7.
* Eicosanoyl-CoA => Icosanoic acid. Eicosanoyl-CoA + H2O <=> CoA + Icosanoic acid (R08175, EC 3.1.2.2). Catalysed by acyl-coenzyme A thioesterase 1/2/4: 105599560, ACOT4, 105599569.
* (9Z,12Z,15Z,18Z,21Z)-Tetracosapentaenoyl-CoA => (6Z,9Z,12Z,15Z,18Z,21Z)-Tetracosahexaenoyl-CoA. (9Z,12Z,15Z,18Z,21Z)-Tetracosapentaenoyl-CoA + 2 Ferrocytochrome b5 + Oxygen + 2 H+ <=> (6Z,9Z,12Z,15Z,18Z,21Z)-Tetracosahexaenoyl-CoA + 2 Ferricytochrome b5 + 2 H2O (R11110, EC 1.14.19.3). Catalysed by acyl-CoA 6-desaturase (Delta-6 desaturase): FADS2.
* (9Z,12Z,15Z,18Z)-Tetracosatetraenoyl-CoA => (6Z,9Z,12Z,15Z,18Z)-Tetracosapentaenoyl-CoA. (9Z,12Z,15Z,18Z)-Tetracosatetraenoyl-CoA + 2 Ferrocytochrome b5 + Oxygen + 2 H+ <=> (6Z,9Z,12Z,15Z,18Z)-Tetracosapentaenoyl-CoA + 2 Ferricytochrome b5 + 2 H2O (R11111, EC 1.14.19.3). Catalysed by acyl-CoA 6-desaturase (Delta-6 desaturase): FADS2.
* Icosenoyl-CoA => (8Z,11Z)-Icosadienoyl-CoA. Icosenoyl-CoA + 2 Ferrocytochrome b5 + Oxygen + 2 H+ <=> (8Z,11Z)-Icosadienoyl-CoA + 2 Ferricytochrome b5 + 2 H2O (R12168, EC 1.14.19.3). Catalysed by acyl-CoA 6-desaturase (Delta-6 desaturase): FADS2.
* (8Z,11Z)-Icosadienoyl-CoA => (5Z,8Z,11Z)-Icosatrienoyl-CoA. (8Z,11Z)-Icosadienoyl-CoA + 2 Ferrocytochrome b5 + Oxygen + 2 H+ <=> (5Z,8Z,11Z)-Icosatrienoyl-CoA + 2 Ferricytochrome b5 + 2 H2O (R12169, EC 1.14.19.44). Catalysed by acyl-CoA (8-3)-desaturase (Delta-5 desaturase): FADS1 (105577579).
* (11Z,14Z,17Z)-Icosatrienoyl-CoA => (8Z,11Z,14Z,17Z)-Icosatetraenoyl-CoA. (11Z,14Z,17Z)-Icosatrienoyl-CoA + 2 Ferrocytochrome b5 + Oxygen + 2 H+ <=> (8Z,11Z,14Z,17Z)-Icosatetraenoyl-CoA + 2 Ferricytochrome b5 + 2 H2O (R12170, EC 1.14.19.3). Catalysed by acyl-CoA 6-desaturase (Delta-6 desaturase): FADS2.
* (8Z,11Z,14Z,17Z)-Icosatetraenoyl-CoA => (5Z,8Z,11Z,14Z,17Z)-Icosapentaenoyl-CoA. (8Z,11Z,14Z,17Z)-Icosatetraenoyl-CoA + 2 Ferrocytochrome b5 + Oxygen + 2 H+ <=> (5Z,8Z,11Z,14Z,17Z)-Icosapentaenoyl-CoA + 2 Ferricytochrome b5 + 2 H2O (R11060, EC 1.14.19.44). Catalysed by acyl-CoA (8-3)-desaturase (Delta-5 desaturase): FADS1.
* (5Z,8Z,11Z,14Z,17Z)-Icosapentaenoyl-CoA => (5Z,8Z,11Z,14Z,17Z)-Icosapentaenoic acid. (5Z,8Z,11Z,14Z,17Z)-Icosapentaenoyl-CoA + H2O <=> CoA + (5Z,8Z,11Z,14Z,17Z)-Icosapentaenoic acid (R08179, EC 3.1.2.2). Catalysed by acyl-coenzyme A thioesterase 1/2/4: 105599560, ACOT4, 105599569.
* (11Z,14Z)-Icosadienoyl-CoA => 8,11,14-Eicosatrienoyl-CoA. (11Z,14Z)-Icosadienoyl-CoA + 2 Ferrocytochrome b5 + Oxygen + 2 H+ <=> 8,11,14-Eicosatrienoyl-CoA + 2 Ferricytochrome b5 + 2 H2O (R12171, EC 1.14.19.3). Catalysed by acyl-CoA 6-desaturase (Delta-6 desaturase): FADS2.
* 8,11,14-Eicosatrienoyl-CoA => Dihomo-gamma-linolenate. 8,11,14-Eicosatrienoyl-CoA + H2O <=> CoA + Dihomo-gamma-linolenate (R08182, EC 3.1.2.2). Catalysed by acyl-coenzyme A thioesterase 1/2/4: 105599560, ACOT4, 105599569.
* 8,11,14-Eicosatrienoyl-CoA => Arachidonyl-CoA. 8,11,14-Eicosatrienoyl-CoA + 2 Ferrocytochrome b5 + Oxygen + 2 H+ <=> Arachidonyl-CoA + 2 Ferricytochrome b5 + 2 H2O (R11059, EC 1.14.19.44). Catalysed by acyl-CoA (8-3)-desaturase (Delta-5 desaturase): FADS1.
* Arachidonyl-CoA => Arachidonate. Arachidonyl-CoA + H2O <=> CoA + Arachidonate (R08183, EC 3.1.2.2). Catalysed by acyl-coenzyme A thioesterase 1/2/4: 105599560, ACOT4, 105599569.
* Palmitoyl-CoA => Sapienoyl-CoA. Palmitoyl-CoA + 2 Ferrocytochrome b5 + Oxygen + 2 H+ <=> Sapienoyl-CoA + 2 Ferricytochrome b5 + 2 H2O (R12172, EC 1.14.19.3). Catalysed by acyl-CoA 6-desaturase (Delta-6 desaturase): FADS2.
* Palmitoyl-CoA => Palmitoleoyl-CoA. Palmitoyl-CoA + 2 Ferrocytochrome b5 + Oxygen + 2 H+ <=> Palmitoleoyl-CoA + 2 Ferricytochrome b5 + 2 H2O (R12173, EC 1.14.19.1). Catalysed by stearoyl-CoA desaturase (Delta-9 desaturase): SCD5, SCD.

## Other genes on the map
* BAAT (105593023): bile acid-CoA:amino acid N-acyltransferase [K00659; EC 2.3.1.65, 3.1.2.27, 3.1.2.2]
* ELOVL2 (105572532): elongation of very long chain fatty acids protein 2 [K10205; EC 2.3.1.199]
* ELOVL5 (105590290): elongation of very long chain fatty acids protein 5 isoform X1 [K10244; EC 2.3.1.199]
* ELOVL1 (105594639): elongation of very long chain fatty acids protein 1 isoform X1 [K10247; EC 2.3.1.199]
* ELOVL3 (105581876): elongation of very long chain fatty acids protein 3 isoform X1 [K10248; EC 2.3.1.199]
* ELOVL4 (105588064): elongation of very long chain fatty acids protein 4 [K10249; EC 2.3.1.199]
* ELOVL7 (105572017): elongation of very long chain fatty acids protein 7 isoform X1 [K10250; EC 2.3.1.199]

## Modules complete in this genome
* Fatty acid elongation in endoplasmic reticulum (M00415)
* beta-Oxidation, peroxisome, VLCFA (M00861)
